L-methionine biosynthesis via de novo pathway in Kitasatospora atroaurantiaca

Class: Amino-acid biosynthesis. Proteins placed by automatic annotation (unreviewed entries).

Sub-pathway: L-homoserine from L-aspartate
Step 1 of 3: aspartate kinase (EC 2.7.2.4). Genes: FB465_3319 (A0A561ERL9)
  L-aspartate + ATP = 4-phospho-L-aspartate + ADP [RHEA:23776]
Step 2 of 3: aspartate-semialdehyde dehydrogenase (EC 1.2.1.11). Genes: asd (FB465_1542, A0A561ELW3), asd (FB465_3318, A0A561ERP7)
  L-aspartate 4-semialdehyde + phosphate + NADP(+) = 4-phospho-L-aspartate + NADPH + H(+) [RHEA:24284]
Step 3 of 3: homoserine dehydrogenase (EC 1.1.1.3). Genes: FB465_4615 (A0A561EV67)
  L-homoserine + NAD(+) = L-aspartate 4-semialdehyde + NADH + H(+) [RHEA:15757]
  L-homoserine + NADP(+) = L-aspartate 4-semialdehyde + NADPH + H(+) [RHEA:15761]

Sub-pathway: L-methionine from L-homocysteine (MetH route)
Step 1 of 1: methionine synthase (EC 2.1.1.13). Genes: FB465_5973 (A0A561EYX0)
  (6S)-5-methyl-5,6,7,8-tetrahydrofolate + L-homocysteine = (6S)-5,6,7,8-tetrahydrofolate + L-methionine [RHEA:11172]
